Butanoate metabolism - Borrelia finlandensis
KEGG pathway bff00650
Organism: Borrelia finlandensis (Prokaryotes > Bacteria > Spirochaetota > Borreliella)
The steps and any description are KEGG's general ones. This genome's genes are matched to them by orthology.
Class: Metabolism > Carbohydrate metabolism

Reactions
Acetyl-CoA <=> Acetoacetyl-CoA. 2 Acetyl-CoA <=> CoA + Acetoacetyl-CoA (R00238, EC 2.3.1.9). Catalysed by acetyl-CoA C-acetyltransferase: QIA19_01070.
Acetoacetyl-CoA + Acetyl-CoA => (S)-3-Hydroxy-3-methylglutaryl-CoA. (S)-3-Hydroxy-3-methylglutaryl-CoA + CoA <=> Acetyl-CoA + H2O + Acetoacetyl-CoA (R01978, EC 2.3.3.10). Catalysed by hydroxymethylglutaryl-CoA synthase: QIA19_03975.
